# Pinene, camphor and geraniol degradation - Yoonia phaeophyticola
KEGG pathway yphy00907
Organism: Yoonia phaeophyticola (Prokaryotes > Bacteria > Alphaproteobacteria > Yoonia)
The steps and any description are KEGG's general ones. This genome's genes are matched to them by orthology.
Class: Metabolism > Metabolism of terpenoids and polyketides

[Reactions]
3-Hydroxy-3-(4-methylpent-3-en-1-yl)glutaryl-CoA => 7-Methyl-3-oxo-6-octenoyl-CoA. 3-Hydroxy-3-(4-methylpent-3-en-1-yl)glutaryl-CoA <=> 7-Methyl-3-oxo-6-octenoyl-CoA + Acetate (R08090, EC 4.1.3.4). Catalysed by hydroxymethylglutaryl-CoA lyase: AABB29_17500.
(2E)-5-Methylhexa-2,4-dienoyl-CoA => 3-Hydroxy-5-methylhex-4-enoyl-CoA. (2E)-5-Methylhexa-2,4-dienoyl-CoA + H2O <=> 3-Hydroxy-5-methylhex-4-enoyl-CoA (R08093, EC 4.2.1.17). Catalysed by 3-hydroxyacyl-CoA dehydrogenase / enoyl-CoA hydratase / 3-hydroxybutyryl-CoA epimerase: AABB29_09920.
3-Hydroxy-5-methylhex-4-enoyl-CoA => 5-Methyl-3-oxo-4-hexenoyl-CoA. 3-Hydroxy-5-methylhex-4-enoyl-CoA + NAD+ <=> 5-Methyl-3-oxo-4-hexenoyl-CoA + NADH + H+ (R08094, EC 1.1.1.35). Catalysed by 3-hydroxyacyl-CoA dehydrogenase / enoyl-CoA hydratase / 3-hydroxybutyryl-CoA epimerase: AABB29_09920.
cis-2-Methyl-5-isopropylhexa-2,5-dienoyl-CoA => 3-Hydroxy-2,6-dimethyl-5-methylene-heptanoyl-CoA. cis-2-Methyl-5-isopropylhexa-2,5-dienoyl-CoA + H2O <=> 3-Hydroxy-2,6-dimethyl-5-methylene-heptanoyl-CoA (R06411, EC 4.2.1.17). Catalysed by 3-hydroxyacyl-CoA dehydrogenase / enoyl-CoA hydratase / 3-hydroxybutyryl-CoA epimerase: AABB29_09920.
trans-2-Methyl-5-isopropylhexa-2,5-dienoyl-CoA => 3-Hydroxy-2,6-dimethyl-5-methylene-heptanoyl-CoA. trans-2-Methyl-5-isopropylhexa-2,5-dienoyl-CoA + H2O <=> 3-Hydroxy-2,6-dimethyl-5-methylene-heptanoyl-CoA (R06412, EC 4.2.1.17). Catalysed by 3-hydroxyacyl-CoA dehydrogenase / enoyl-CoA hydratase / 3-hydroxybutyryl-CoA epimerase: AABB29_09920.
